Fatty acid biosynthesis in Neomonachus schauinslandi

Class: Lipid metabolism. Proteins placed by automatic annotation (unreviewed entries).

Member: 3-hydroxyacyl-[acyl-carrier-protein] dehydratase (EC 4.2.1.59); 3-oxoacyl-[acyl-carrier-protein] reductase (EC 1.1.1.100); beta-ketoacyl-[acyl-carrier-protein] synthase I (EC 2.3.1.41); [acyl-carrier-protein] S-malonyltransferase (EC 2.3.1.39); enoyl-[acyl-carrier-protein] reductase (NADPH, Re-specific) (EC 1.3.1.39); enoyl-[acyl-carrier-protein] reductase (EC 1.3.1.104); [acyl-carrier-protein] S-acetyltransferase (EC 2.3.1.38); oleoyl-[acyl-carrier-protein] hydrolase (EC 3.1.2.14). Genes: FASN (A0A2Y9GC56)
  a (3R)-hydroxyacyl-[ACP] = a (2E)-enoyl-[ACP] + H2O [RHEA:13097]
  (3R)-hydroxydecanoyl-[ACP] = (2E)-decenoyl-[ACP] + H2O [RHEA:41860]
  a (3R)-hydroxyacyl-[ACP] + NADP(+) = a 3-oxoacyl-[ACP] + NADPH + H(+) [RHEA:17397]
  a fatty acyl-[ACP] + malonyl-[ACP] + H(+) = a 3-oxoacyl-[ACP] + holo-[ACP] + CO2 [RHEA:22836]
  holo-[ACP] + malonyl-CoA = malonyl-[ACP] + CoA [RHEA:41792]
  octanoyl-[ACP] + malonyl-[ACP] + H(+) = 3-oxodecanoyl-[ACP] + holo-[ACP] + CO2 [RHEA:41852]
  tetradecanoyl-[ACP] + malonyl-[ACP] + H(+) = 3-oxohexadecanoyl-[ACP] + holo-[ACP] + CO2 [RHEA:41900]
  decanoyl-[ACP] + malonyl-[ACP] + H(+) = 3-oxododecanoyl-[ACP] + holo-[ACP] + CO2 [RHEA:41868]
  dodecanoyl-[ACP] + malonyl-[ACP] + H(+) = 3-oxotetradecanoyl-[ACP] + holo-[ACP] + CO2 [RHEA:41884]
  hexanoyl-[ACP] + malonyl-[ACP] + H(+) = 3-oxooctanoyl-[ACP] + holo-[ACP] + CO2 [RHEA:41836]
  butanoyl-[ACP] + malonyl-[ACP] + H(+) = 3-oxohexanoyl-[ACP] + holo-[ACP] + CO2 [RHEA:41820]
  a 2,3-saturated acyl-[ACP] + NADP(+) = a (2E)-enoyl-[ACP] + NADPH + H(+) [RHEA:22564]
  (3R)-hydroxyhexadecanoyl-[ACP] = (2E)-hexadecenoyl-[ACP] + H2O [RHEA:41908]
  (3R)-hydroxydodecanoyl-[ACP] = (2E)-dodecenoyl-[ACP] + H2O [RHEA:41876]
  (3R)-hydroxyoctanoyl-[ACP] = (2E)-octenoyl-[ACP] + H2O [RHEA:41844]
  3-oxobutanoyl-[ACP] + NADPH + H(+) = (3R)-hydroxybutanoyl-[ACP] + NADP(+) [RHEA:41804]
  (3R)-hydroxyhexanoyl-[ACP] = (2E)-hexenoyl-[ACP] + H2O [RHEA:41828]
  3-oxodecanoyl-[ACP] + NADPH + H(+) = (3R)-hydroxydecanoyl-[ACP] + NADP(+) [RHEA:41856]
  (2E)-butenoyl-[ACP] + NADPH + H(+) = butanoyl-[ACP] + NADP(+) [RHEA:41812]
  (3R)-hydroxybutanoyl-[ACP] = (2E)-butenoyl-[ACP] + H2O [RHEA:41808]
  (3R)-hydroxytetradecanoyl-[ACP] = (2E)-tetradecenoyl-[ACP] + H2O [RHEA:41892]
  3-oxohexadecanoyl-[ACP] + NADPH + H(+) = (3R)-hydroxyhexadecanoyl-[ACP] + NADP(+) [RHEA:41904]
  3-oxooctanoyl-[ACP] + NADPH + H(+) = (3R)-hydroxyoctanoyl-[ACP] + NADP(+) [RHEA:41840]
  3-oxohexanoyl-[ACP] + NADPH + H(+) = (3R)-hydroxyhexanoyl-[ACP] + NADP(+) [RHEA:41824]
  hexadecanoyl-[ACP] + malonyl-[ACP] + H(+) = 3-oxooctadecanoyl-[ACP] + holo-[ACP] + CO2 [RHEA:41916]
  (2E)-tetradecenoyl-[ACP] + NADPH + H(+) = tetradecanoyl-[ACP] + NADP(+) [RHEA:41896]
  (2E)-octenoyl-[ACP] + NADPH + H(+) = octanoyl-[ACP] + NADP(+) [RHEA:41848]
  (3R)-hydroxyoctadecanoyl-[ACP] = (2E)-octadecenoyl-[ACP] + H2O [RHEA:41924]
  3-oxododecanoyl-[ACP] + NADPH + H(+) = (3R)-hydroxydodecanoyl-[ACP] + NADP(+) [RHEA:41872]
  acetyl-[ACP] + malonyl-[ACP] + H(+) = 3-oxobutanoyl-[ACP] + holo-[ACP] + CO2 [RHEA:41800]
  3-oxotetradecanoyl-[ACP] + NADPH + H(+) = (3R)-hydroxytetradecanoyl-[ACP] + NADP(+) [RHEA:41888]
  (2E)-octadecenoyl-[ACP] + NADPH + H(+) = octadecanoyl-[ACP] + NADP(+) [RHEA:41928]
  holo-[ACP] + acetyl-CoA = acetyl-[ACP] + CoA [RHEA:41788]
  3-oxooctadecanoyl-[ACP] + NADPH + H(+) = (3R)-hydroxyoctadecanoyl-[ACP] + NADP(+) [RHEA:41920]
  (2E)-decenoyl-[ACP] + NADPH + H(+) = decanoyl-[ACP] + NADP(+) [RHEA:41864]
  (2E)-dodecenoyl-[ACP] + NADPH + H(+) = dodecanoyl-[ACP] + NADP(+) [RHEA:41880]
  hexadecanoyl-[ACP] + H2O = hexadecanoate + holo-[ACP] + H(+) [RHEA:41932]
  (2E)-hexenoyl-[ACP] + NADPH + H(+) = hexanoyl-[ACP] + NADP(+) [RHEA:41832]
  (2E)-hexadecenoyl-[ACP] + NADPH + H(+) = hexadecanoyl-[ACP] + NADP(+) [RHEA:41912]
  tetradecanoyl-[ACP] + H2O = tetradecanoate + holo-[ACP] + H(+) [RHEA:30123]
Member: beta-ketoacyl-[acyl-carrier-protein] synthase I (EC 2.3.1.41). Genes: OXSM (A0A2Y9G8J5)
  a fatty acyl-[ACP] + malonyl-[ACP] + H(+) = a 3-oxoacyl-[ACP] + holo-[ACP] + CO2 [RHEA:22836]
  decanoyl-[ACP] + malonyl-[ACP] + H(+) = 3-oxododecanoyl-[ACP] + holo-[ACP] + CO2 [RHEA:41868]
  tetradecanoyl-[ACP] + malonyl-[ACP] + H(+) = 3-oxohexadecanoyl-[ACP] + holo-[ACP] + CO2 [RHEA:41900]
  dodecanoyl-[ACP] + malonyl-[ACP] + H(+) = 3-oxotetradecanoyl-[ACP] + holo-[ACP] + CO2 [RHEA:41884]
  hexanoyl-[ACP] + malonyl-[ACP] + H(+) = 3-oxooctanoyl-[ACP] + holo-[ACP] + CO2 [RHEA:41836]
  octanoyl-[ACP] + malonyl-[ACP] + H(+) = 3-oxodecanoyl-[ACP] + holo-[ACP] + CO2 [RHEA:41852]
  butanoyl-[ACP] + malonyl-[ACP] + H(+) = 3-oxohexanoyl-[ACP] + holo-[ACP] + CO2 [RHEA:41820]
Member: very-long-chain 3-oxoacyl-CoA synthase (EC 2.3.1.199). Genes: ELOVL1 (A0A2Y9GJZ7), ELOVL4 (A0A2Y9HH88), ELOVL7 (A0A2Y9I0N8)
  a very-long-chain acyl-CoA + malonyl-CoA + H(+) = a very-long-chain 3-oxoacyl-CoA + CO2 + CoA [RHEA:32727]
Member: very-long-chain 3-oxoacyl-CoA synthase (EC 2.3.1.199). Genes: ELOVL6 (A0A2Y9GQT4)
  a very-long-chain acyl-CoA + malonyl-CoA + H(+) = a very-long-chain 3-oxoacyl-CoA + CO2 + CoA [RHEA:32727]
  hexadecanoyl-CoA + malonyl-CoA + H(+) = 3-oxooctadecanoyl-CoA + CO2 + CoA [RHEA:35315]
  (9Z)-octadecenoyl-CoA + malonyl-CoA + H(+) = 3-oxo-(11Z)-eicosenoyl-CoA + CO2 + CoA [RHEA:36511]
  (9Z,12Z,15Z)-octadecatrienoyl-CoA + malonyl-CoA + H(+) = (11Z,14Z,17Z)-3-oxoeicosatrienoyl-CoA + CO2 + CoA [RHEA:36523]
  (9Z,12Z)-octadecadienoyl-CoA + malonyl-CoA + H(+) = (11Z,14Z)-3-oxoicosa-11,14-dienoyl-CoA + CO2 + CoA [RHEA:36503]
  (9Z)-hexadecenoyl-CoA + malonyl-CoA + H(+) = 3-oxo-(11Z)-octadecenoyl-CoA + CO2 + CoA [RHEA:39675]
  dodecanoyl-CoA + malonyl-CoA + H(+) = 3-oxotetradecanoyl-CoA + CO2 + CoA [RHEA:60140]
  tetradecanoyl-CoA + malonyl-CoA + H(+) = 3-oxohexadecanoyl-CoA + CO2 + CoA [RHEA:39167]
Member: [acyl-carrier-protein] S-malonyltransferase (EC 2.3.1.39). Genes: MCAT (A0A2Y9H243)
  holo-[ACP] + malonyl-CoA = malonyl-[ACP] + CoA [RHEA:41792]
Member: very-long-chain (3R)-3-hydroxyacyl-CoA dehydratase (EC 4.2.1.134). Genes: HACD2 (A0A2Y9H967), HACD3 (A0A2Y9HCS0), HACD4 (A0A2Y9HMP5), HACD1 (A0A8M1MDN3)
  a very-long-chain (3R)-3-hydroxyacyl-CoA = a very-long-chain (2E)-enoyl-CoA + H2O [RHEA:45812]
  (3R)-hydroxyhexadecanoyl-CoA = (2E)-hexadecenoyl-CoA + H2O [RHEA:39159]
